Upstream protein: Klk6
Organism: Mus musculus (translated from human by orthology)
Modification: phosphorylation
Evidence: text mining, prediction, high-throughput screens or automatic expansion of pathway diagrams; not curated as such by hand; the effect may be indirect

Proteins and sites reported downstream:
- Snca: Ser129 [NCI-PID; PMID 12928483]